L-lysine biosynthesis via DAP pathway in Maribacter luteus

Class: Amino-acid biosynthesis. Proteins placed by automatic annotation (unreviewed entries).

Sub-pathway: (S)-tetrahydrodipicolinate from L-aspartate
Step 1 of 4: aspartate kinase (EC 2.7.2.4). Genes: GJ691_05740 (A0A6I2MMG6)
  L-aspartate + ATP = 4-phospho-L-aspartate + ADP [RHEA:23776]
Step 1 of 4: aspartate kinase (EC 2.7.2.4); homoserine dehydrogenase (EC 1.1.1.3). Genes: thrA (GJ691_14895, A0A6I2MNT9), thrA (GJ691_16845, A0A6I2MSB0)
  L-aspartate + ATP = 4-phospho-L-aspartate + ADP [RHEA:23776]
  L-homoserine + NADP(+) = L-aspartate 4-semialdehyde + NADPH + H(+) [RHEA:15761]
  L-homoserine + NAD(+) = L-aspartate 4-semialdehyde + NADH + H(+) [RHEA:15757]
Step 2 of 4: aspartate-semialdehyde dehydrogenase (EC 1.2.1.11). Genes: asd (GJ691_02835, A0A6I2MPC5)
  L-aspartate 4-semialdehyde + phosphate + NADP(+) = 4-phospho-L-aspartate + NADPH + H(+) [RHEA:24284]
Step 3 of 4: 4-hydroxy-tetrahydrodipicolinate synthase (EC 4.3.3.7). Genes: dapA (GJ691_17840, A0A6I2MT45)
  L-aspartate 4-semialdehyde + pyruvate = (2S,4S)-4-hydroxy-2,3,4,5-tetrahydrodipicolinate + H2O + H(+) [RHEA:34171]
Step 4 of 4: 4-hydroxy-tetrahydrodipicolinate reductase (EC 1.17.1.8). Genes: dapB (GJ691_06675, A0A6I2MMF7)
  (S)-2,3,4,5-tetrahydrodipicolinate + NADP(+) + H2O = (2S,4S)-4-hydroxy-2,3,4,5-tetrahydrodipicolinate + NADPH + H(+) [RHEA:35331]
  (S)-2,3,4,5-tetrahydrodipicolinate + NAD(+) + H2O = (2S,4S)-4-hydroxy-2,3,4,5-tetrahydrodipicolinate + NADH + H(+) [RHEA:35323]

Sub-pathway: DL-2,6-diaminopimelate from LL-2,6-diaminopimelate
Step 1 of 1: diaminopimelate epimerase (EC 5.1.1.7). Genes: dapF (GJ691_17945, A0A6I2MQW9)
  (2S,6S)-2,6-diaminopimelate = meso-2,6-diaminopimelate [RHEA:15393]

Sub-pathway: L-lysine from DL-2,6-diaminopimelate
Step 1 of 1: diaminopimelate decarboxylase (EC 4.1.1.20). Genes: lysA (GJ691_13480, A0A6I2MMU8)
  meso-2,6-diaminopimelate + H(+) = L-lysine + CO2 [RHEA:15101]
